A KEGG organism pathway
Organism: Luteolibacter sp. LG18 (Prokaryotes > Bacteria > Verrucomicrobiota > Luteolibacter)
Projected from a reference pathway through KEGG orthologs, so not all of it need apply to this organism.

Reaction sequence 1:
Step 1: Phosphoenolpyruvate + CO2 => Oxaloacetate. Orthophosphate + Oxaloacetate <=> H2O + Phosphoenolpyruvate + CO2 (R00345, EC 4.1.1.31). Catalysed by phosphoenolpyruvate carboxylase: ppc (llg_16930).
Step 2: Oxaloacetate => (S)-Malate. (S)-Malate + NAD+ <=> Oxaloacetate + NADH + H+ (R00342, EC 1.1.1.37). Catalysed by malate dehydrogenase: mdh (llg_00630).

Reaction sequence 2 (genes listed for only part of it):
Step 1: CO2 + D-Ribulose 1,5-bisphosphate => 3-Phospho-D-glycerate. Reaction R00024. No gene is listed for this step.
Step 2: 3-Phospho-D-glycerate => 3-Phospho-D-glyceroyl phosphate. ATP + 3-Phospho-D-glycerate <=> ADP + 3-Phospho-D-glyceroyl phosphate (R01512, EC 2.7.2.3). Catalysed by phosphoglycerate kinase: llg_02530.
Step 3: 3-Phospho-D-glyceroyl phosphate => D-Glyceraldehyde 3-phosphate. D-Glyceraldehyde 3-phosphate + Orthophosphate + NAD+ <=> 3-Phospho-D-glyceroyl phosphate + NADH + H+ (R01061, EC 1.2.1.12). Catalysed by glyceraldehyde 3-phosphate dehydrogenase (phosphorylating): gap (llg_02550).
Step 4: D-Glyceraldehyde 3-phosphate => Glycerone phosphate. Reaction R01015. No gene is listed for this step.
Step 5: D-Glyceraldehyde 3-phosphate + Glycerone phosphate => D-Fructose 1,6-bisphosphate. D-Fructose 1,6-bisphosphate <=> Glycerone phosphate + D-Glyceraldehyde 3-phosphate (R01068, EC 4.1.2.13). Catalysed by fructose-bisphosphate aldolase, class II: fbaA (llg_40190).
Step 6: D-Fructose 1,6-bisphosphate => D-Fructose 6-phosphate. D-Fructose 1,6-bisphosphate + H2O <=> D-Fructose 6-phosphate + Orthophosphate (R00762, EC 3.1.3.11). Catalysed by fructose-1,6-bisphosphatase II: glpX (llg_03310).
Step 7: D-Fructose 6-phosphate + D-Glyceraldehyde 3-phosphate <=> D-Erythrose 4-phosphate + D-Xylulose 5-phosphate (R01067, EC 2.2.1.1). Catalysed by transketolase: tkt (llg_05200).
Step 8: D-Erythrose 4-phosphate + Glycerone phosphate => Sedoheptulose 1,7-bisphosphate. Sedoheptulose 1,7-bisphosphate <=> Glycerone phosphate + D-Erythrose 4-phosphate (R01829, EC 4.1.2.13). Catalysed by fructose-bisphosphate aldolase, class II: fbaA.
Step 9: From the product of step 7: D-Erythrose 4-phosphate + D-Fructose 6-phosphate => Sedoheptulose 7-phosphate + D-Glyceraldehyde 3-phosphate. Sedoheptulose 7-phosphate + D-Glyceraldehyde 3-phosphate <=> D-Erythrose 4-phosphate + D-Fructose 6-phosphate (R08575, EC 2.2.1.2). Catalysed by transaldolase: tal (llg_36890).
Step 10: From the product of step 8: Sedoheptulose 1,7-bisphosphate => Sedoheptulose 7-phosphate. Reaction R01845. No gene is listed for this step.
Step 11: Sedoheptulose 7-phosphate + D-Glyceraldehyde 3-phosphate <=> D-Ribose 5-phosphate + D-Xylulose 5-phosphate (R01641, EC 2.2.1.1). Catalysed by transketolase: tkt.
Step 12: D-Ribose 5-phosphate <=> D-Ribulose 5-phosphate (R01056, EC 5.3.1.6). Catalysed by ribose 5-phosphate isomerase B: rpiB (llg_40760).
Step 13: From the product of step 11: D-Xylulose 5-phosphate => D-Ribulose 5-phosphate. D-Ribulose 5-phosphate <=> D-Xylulose 5-phosphate (R01529, EC 5.1.3.1). Catalysed by ribulose-phosphate 3-epimerase: llg_10080.
Step 14: D-Ribulose 5-phosphate => D-Ribulose 1,5-bisphosphate. Reaction R01523. No gene is listed for this step.

Further reactions:
* Pyruvate => Phosphoenolpyruvate. ATP + Pyruvate + Orthophosphate <=> AMP + Phosphoenolpyruvate + Diphosphate (R00206, EC 2.7.9.1). Catalysed by pyruvate, orthophosphate dikinase: ppd (llg_06340).

Name of this pathway: Carbon fixation in photosynthetic organisms - Luteolibacter sp. LG18
KEGG pathway lui00710
Class: Metabolism > Energy metabolism

Modules complete in this genome:
* CAM (Crassulacean acid metabolism), dark (M00168)
